# Nitrogen metabolism - Treponema medium
KEGG pathway tmed00910
Organism: Treponema medium (Prokaryotes > Bacteria > Spirochaetota > Treponema)
Genes are placed on KEGG's reference pathway by orthology. The organism may not use every step.
Class: Metabolism > Energy metabolism

The biological process of the nitrogen cycle is a complex interplay among different microorganisms catalyzing different reactions, where nitrogen is found in various oxidation states ranging from +5 in nitrate to -3 in ammonia. The core nitrogen cycle involves four reduction pathways and two oxidation pathways. Nitrogen fixation is the process of reducing atmospheric molecular nitrogen to ammonia, a biologically useful reduced form incorporated into amino acids and other vital compounds. The ability of fixing atmospheric nitrogen by the nitrogenase enzyme complex is present in restricted prokaryotes (diazotrophs). The other reduction pathways are assimilatory nitrate reduction and dissimilatory nitrate reduction both for conversion to ammonia, and denitrification. Denitrification is a respiration in which nitrate or nitrite is reduced as a terminal electron acceptor under low oxygen or anoxic conditions, producing gaseous nitrogen compounds (N2, NO and N2O) to the atmosphere. The two oxidation pathways are nitrification and anaerobic ammonium oxidation (anammox). Nitrification is the oxidation of ammonia (NH3) with oxygen into nitrite followed by the oxidation of nitrite into nitrate. The first step is performed by ammonia-oxidizing microorganisms (e.g., Nitrosomonas and Nitrosococcus) and the second step by nitrite-oxidizing microorganisms (e.g., Nitrobacter). Anammox is a biochemical process of oxidizing ammonium (NH4+) into dinitrogen gas (N2) using nitrite as an electron acceptor. It occurs in the anammoxosome, a membrane bound compartment inside the cytoplasm, of anammox bacteria (e.g., Planctomycetes).

## Reactions
  Carbamoyl phosphate => Carbamate. ATP + Carbamate <=> ADP + Carbamoyl phosphate (R01395, EC 2.7.2.2). Catalysed by carbamate kinase: arcC (DWB79_05840).
  L-Glutamate <=> Ammonia. L-Glutamate + NAD+ + H2O <=> 2-Oxoglutarate + Ammonia + NADH + H+ (R00243, EC 1.4.1.2). Catalysed by glutamate dehydrogenase: DWB79_11685.
  L-Glutamate <=> Ammonia. L-Glutamate + NADP+ + H2O <=> 2-Oxoglutarate + Ammonia + NADPH + H+ (R00248, EC 1.4.1.13). Catalysed by glutamate synthase (NADPH) small chain: gltA (DWB79_04610).
  L-Glutamine => L-Glutamate. 2 L-Glutamate + NADP+ <=> L-Glutamine + 2-Oxoglutarate + NADPH + H+ (R00114, EC 1.4.1.13). Catalysed by glutamate synthase (NADPH) small chain: gltA.
